AMP biosynthesis via de novo pathway in Thamnocephalis sphaerospora

Class: Purine metabolism. Proteins placed by automatic annotation (unreviewed entries).

Sub-pathway: AMP from IMP
Step 1 of 2: adenylosuccinate synthase (EC 6.3.4.4). Genes: THASP1DRAFT_31226 (A0A4P9XM93)
  IMP + L-aspartate + GTP = N(6)-(1,2-dicarboxyethyl)-AMP + GDP + phosphate + 2 H(+) [RHEA:15753]
Step 2 of 2: adenylosuccinate lyase (EC 4.3.2.2). Genes: THASP1DRAFT_32017 (A0A4P9XK46)
  N(6)-(1,2-dicarboxyethyl)-AMP = fumarate + AMP [RHEA:16853]
  (2S)-2-[5-amino-1-(5-phospho-beta-D-ribosyl)imidazole-4-carboxamido]succinate = 5-amino-1-(5-phospho-beta-D-ribosyl)imidazole-4-carboxamide + fumarate [RHEA:23920]
